Organism: Hymenobacter fodinae. Proteins placed by automatic annotation (unreviewed entries).

Sub-pathway: protein N(6)-(lipoyl)lysine from octanoyl-[acyl-carrier-protein]
Step 1 of 2: lipoyl(octanoyl) transferase (EC 2.3.1.181). Genes: lipB (EU556_18770, A0A4Z0P3Y6)
  octanoyl-[ACP] + L-lysyl-[protein] = N(6)-octanoyl-L-lysyl-[protein] + holo-[ACP] + H(+) [RHEA:17665]
Step 2 of 2: lipoyl synthase (EC 2.8.1.8). Genes: lipA (EU556_02340, A0A4Z0PDA3)
  [[Fe-S] cluster scaffold protein carrying a second [4Fe-4S](2+) cluster] + N(6)-octanoyl-L-lysyl-[protein] + 2 oxidized [2Fe-2S]-[ferredoxin] + 2 S-adenosyl-L-methionine + 4 H(+) = [[Fe-S] cluster scaffold protein] + N(6)-[(R)-dihydrolipoyl]-L-lysyl-[protein] + 4 Fe(3+) + 2 hydrogen sulfide + 2 5'-deoxyadenosine + 2 L-methionine + 2 reduced [2Fe-2S]-[ferredoxin] [RHEA:16585]

Pathway: protein lipoylation via endogenous pathway (protein modification) in Hymenobacter fodinae.
